A KEGG organism pathway
Organism: Clupea harengus (Atlantic herring) (Eukaryotes > Animals > Fishes > other Teleostei)
Projected from a reference pathway through KEGG orthologs, so not all of it need apply to this organism.

## Interactions and regulation (reference wiring, genes placed by orthology)
  Key: -> activation, -| inhibition, => induced expression, =| repressed expression, --- binding, -+- dissociation, ..> indirect effect, -/- lost interaction, ... state change.
  egf -> egfra/105896901 [EGFR]
  egfra/105896901 [EGFR] -> plcg1 group (plcg1, plcg2, 122130602 [PLCG1], 105900725 [PLCG2]); stat5a/105910183 [STAT5B]; crkl/crk/105906601 [CRK]; shc1 group (shc1, shc2, shc3, 105889012 [SHC4]) (phosphorylation)
  egfra/105896901 [EGFR] -> src; grb2b/grb2a/105901955 [GRB2]
  plcg1 group is linked to camk2b2 group (camk2b2, camk2g1, camk2g2, camk2d2, camk2a, 105893860 [CAMK2], 105907237 [CAMK2]) via D-myo-Inositol 1,4,5-trisphosphate
  plcg1 group is linked to prkcab group (prkcab, prkcaa, prkcba, prkcg, 105899995 [PRKCB]) via Diacylglycerol
  src -> ptk2aa/ptk2ab/122129975 [PTK2] (phosphorylation)
  crkl/crk/105906601 [CRK] -> abl1/abl2
  shc1 group -> grb2b/grb2a/105901955 [GRB2]
  grb2b/grb2a/105901955 [GRB2] -> sos2/sos1
  sos2/sos1 -> hrasa group (hrasa, kras, nras, 105892655 [HRAS], zgc:55558, 105897575 [KRAS])
  hrasa group -> braf group (braf, raf1a, raf1b, araf)
  braf group -> map2k1 group (map2k1, map2k2b, map2k2a, 116219257 [MAP2K1], 105905870 [MAP2K2]) (phosphorylation)
  map2k1 group -> mapk1/mapk3/116218829 [ERK] (phosphorylation)
  mapk1/mapk3/116218829 [ERK] -> myca/mycb; elk1 (phosphorylation)
  grb2b/grb2a/105901955 [GRB2] -> gab1
  gab1 -> pik3cd group (pik3cd, pik3cb, pik3ca, pik3r2, pik3r1, pik3r3b, zgc:158659, 105896427 [PIK3R1_2_3], 122129273 [PIK3R1_2_3], 122133228 [PIK3R1_2_3])
  pik3cd group is linked to akt3b group (akt3b, akt2, akt1, akt3a, 105907254 [AKT]) via Phosphatidylinositol-3,4,5-trisphosphate
  akt3b group -> mtor (phosphorylation)
  akt3b group -| badb/bada; gsk3ba/105911913 [GSK3B]; cdkn1bb/cdkn1ba; cdkn1a (phosphorylation)
  mtor -> rps6kb1a/105899237 [RPS6KB]/105903802 [RPS6KB] (phosphorylation)
  mtor -| eif4ebp1 (phosphorylation)
  egfra/105896901 [EGFR] -> plcg1 group; cbl/cblb; stat5a/105910183 [STAT5B]; crkl/crk/105906601 [CRK] (phosphorylation)
  egfra/105896901 [EGFR] -> src; grb2b/grb2a/105901955 [GRB2]
  egfra/105896901 [EGFR] ..> nck1b/nck1a
  nck1b/nck1a -> pak1 group (pak1, pak2b, pak2a, pak4, pak5, pak6, 105904394 [PAK3], 105909558 [PAK6])
  pak1 group ..> map2k4a/map2k4b/map2k7
  map2k4a/map2k4b/map2k7 -> mapk8b group (mapk8b, mapk8a, mapk9, mapk10, 105912369 [JNK]) (phosphorylation)
  mapk8b group -> june/jun/105891385 [JUN]; elk1 (phosphorylation)
  tgfa -> egfra/105896901 [EGFR]
  btc -> egfra/105896901 [EGFR]; erbb4b/105896610 [ERBB4]
  erbb4b/105896610 [ERBB4] -> shc1 group (phosphorylation)
  erbb4b/105896610 [ERBB4] -> grb2b/grb2a/105901955 [GRB2]; pik3cd group
  erbb4b/105896610 [ERBB4] -> stat5a/105910183 [STAT5B] (phosphorylation)
  hbegfa -> egfra/105896901 [EGFR]; erbb4b/105896610 [ERBB4]
  erbb2/105902239 [ERBB2] -> shc1 group (phosphorylation)
  erbb2/105902239 [ERBB2] -> grb2b/grb2a/105901955 [GRB2]
  nrg1 -> erbb3b/erbb3a; erbb4b/105896610 [ERBB4]
  erbb3b/erbb3a -> pik3cd group
  nrg2a/nrg2b -> erbb3b/erbb3a; erbb4b/105896610 [ERBB4]
  the complex of erbb3b/erbb3a + erbb2/105902239 [ERBB2] -> shc1 group (phosphorylation)
  the complex of erbb3b/erbb3a + erbb2/105902239 [ERBB2] -> grb2b/grb2a/105901955 [GRB2]
  nrg3a/nrg3b -> erbb4b/105896610 [ERBB4]
  nrg4 -> erbb4b/105896610 [ERBB4]
  the complex of erbb4b/105896610 [ERBB4] + erbb2/105902239 [ERBB2] -> shc1 group (phosphorylation)
  the complex of erbb4b/105896610 [ERBB4] + erbb2/105902239 [ERBB2] -> grb2b/grb2a/105901955 [GRB2]; pik3cd group

## Genes
  zgc:158659 (105891463): phosphatidylinositol 4,5-bisphosphate 3-kinase catalytic subunit alpha isoform isoform X2 [K00922; EC 2.7.1.153]
  pik3cd (105898972): phosphatidylinositol 4,5-bisphosphate 3-kinase catalytic subunit delta isoform [K00922; EC 2.7.1.153]
  pik3cb (105912914): phosphatidylinositol 4,5-bisphosphate 3-kinase catalytic subunit beta isoform isoform X1 [K00922; EC 2.7.1.153]
  pik3ca (105913206): phosphatidylinositol 4,5-bisphosphate 3-kinase catalytic subunit alpha isoform [K00922; EC 2.7.1.153]
  plcg1 (105904288): 1-phosphatidylinositol 4,5-bisphosphate phosphodiesterase gamma-1 [K01116; EC 3.1.4.11]
  122130602: LOW QUALITY PROTEIN: 1-phosphatidylinositol 4,5-bisphosphate phosphodiesterase gamma-1-like [K01116; EC 3.1.4.11]
  badb (105895565): Bcl-2-antagonist of cell death [K02158]
  bada (105911344): Bcl-2-antagonist of cell death [K02158]
  105896427: phosphatidylinositol 3-kinase regulatory subunit gamma-like [K02649]
  pik3r2 (105900602): phosphatidylinositol 3-kinase regulatory subunit beta isoform X1 [K02649]
  pik3r1 (105902185): phosphatidylinositol 3-kinase regulatory subunit alpha [K02649]
  pik3r3b (105913142): phosphoinositide-3-kinase, regulatory subunit 3b (gamma) isoform X3 [K02649]
  122129273: phosphatidylinositol 3-kinase regulatory subunit gamma isoform X1 [K02649]
  122133228: phosphatidylinositol 3-kinase regulatory subunit gamma-like [K02649]
  prkcab (105892049): protein kinase C alpha type isoform X2 [K02677; EC 2.7.11.13]
  prkcaa (105900227): protein kinase C, alpha, a isoform X1 [K02677; EC 2.7.11.13]
  105892655: GTPase HRas-like [K02833]
  hrasa (105908806): HRas proto-oncogene, GTPase a [K02833]
  gsk3ba (105904055): glycogen synthase kinase-3 beta isoform X1 [K03083; EC 2.7.11.26]
  105911913: glycogen synthase kinase-3 beta isoform X1 [K03083; EC 2.7.11.26]
  sos2 (105890999): son of sevenless homolog 2 [K03099]
  sos1 (105905794): son of sevenless homolog 1 isoform X1 [K03099]
  egf (105906165): LOW QUALITY PROTEIN: pro-epidermal growth factor [K04357]
  105896901: epidermal growth factor receptor isoform X1 [K04361; EC 2.7.10.1]
  egfra (105900501): epidermal growth factor receptor [K04361; EC 2.7.10.1]
  grb2b (105892101): growth factor receptor-bound protein 2b [K04364]
  105901955: growth factor receptor-bound protein 2-like [K04364]
  grb2a (105901960): growth factor receptor-bound protein 2-like isoform X1 [K04364]
  braf (105912424): serine/threonine-protein kinase B-raf isoform X1 [K04365; EC 2.7.11.1]
  raf1a (105900156): raf-1 proto-oncogene, serine/threonine kinase a isoform X2 [K04366; EC 2.7.11.1]
  raf1b (105904961): RAF proto-oncogene serine/threonine-protein kinase isoform X1 [K04366; EC 2.7.11.1]
  map2k1 (105892387): LOW QUALITY PROTEIN: dual specificity mitogen-activated protein kinase kinase 1 [K04368; EC 2.7.12.2]
  116219257: dual specificity mitogen-activated protein kinase kinase 1-like [K04368; EC 2.7.12.2]
  105905870: dual specificity mitogen-activated protein kinase kinase 2-like [K04369; EC 2.7.12.2]
  map2k2b (116219516): dual specificity mitogen-activated protein kinase kinase 2 [K04369; EC 2.7.12.2]
  map2k2a (122132003): dual specificity mitogen-activated protein kinase kinase 2-like [K04369; EC 2.7.12.2]
  mapk1 (105889999): mitogen-activated protein kinase 1 [K04371; EC 2.7.11.24]
  mapk3 (105910285): mitogen-activated protein kinase 3 [K04371; EC 2.7.11.24]
  116218829: mitogen-activated protein kinase 1-like [K04371; EC 2.7.11.24]
  elk1 (105899078): ETS domain-containing protein Elk-1 isoform X1 [K04375]
  myca (105889299): transcriptional regulator Myc-A [K04377]
  mycb (105907531): transcriptional regulator Myc-B [K04377]
  pak1 (105907831): serine/threonine-protein kinase PAK 1 [K04409; EC 2.7.11.1]
  pak2b (105898321): serine/threonine-protein kinase PAK 2b isoform X1 [K04410; EC 2.7.11.1]
  pak2a (105906139): serine/threonine-protein kinase PAK 2a [K04410; EC 2.7.11.1]
  map2k4a (122130773): dual specificity mitogen-activated protein kinase kinase 4-like isoform X1 [K04430; EC 2.7.12.2]
  map2k4b (122130801): dual specificity mitogen-activated protein kinase kinase 4-like [K04430; EC 2.7.12.2]
  map2k7 (105904987): dual specificity mitogen-activated protein kinase kinase 7 isoform X1 [K04431; EC 2.7.12.2]
  crkl (105889293): crk-like protein [K04438]
  105906601: adapter molecule crk-like [K04438]
  crk (105907844): adapter molecule crk isoform X1 [K04438]
  mapk8b (105893927): mitogen-activated protein kinase 8 isoform X1 [K04440; EC 2.7.11.24]
  mapk8a (105904364): mitogen-activated protein kinase 8 isoform X2 [K04440; EC 2.7.11.24]
  mapk9 (105907444): mitogen-activated protein kinase 9 isoform X1 [K04440; EC 2.7.11.24]
  mapk10 (105911485): mitogen-activated protein kinase 10 isoform X3 [K04440; EC 2.7.11.24]
  105912369: mitogen-activated protein kinase 9-like [K04440; EC 2.7.11.24]
  105891385: transcription factor AP-1 [K04448]
  june (105902506): junE proto-oncogene, AP-1 transcription factor subunit [K04448]
  jun (122131950): transcription factor AP-1 [K04448]
  akt3b (105895803): RAC-gamma serine/threonine-protein kinase [K04456; EC 2.7.11.1]
  akt2 (105899505): RAC-beta serine/threonine-protein kinase [K04456; EC 2.7.11.1]
  105907254: RAC-alpha serine/threonine-protein kinase-like [K04456; EC 2.7.11.1]
  akt1 (105908327): RAC-alpha serine/threonine-protein kinase [K04456; EC 2.7.11.1]
  akt3a (105912451): RAC-gamma serine/threonine-protein kinase isoform X1 [K04456; EC 2.7.11.1]
  camk2b2 (105889509): calcium\/calmodulin-dependent protein kinase type II subunit beta isoform X2 [K04515; EC 2.7.11.17]
  camk2g1 (105892792): calcium\/calmodulin-dependent protein kinase (CaM kinase) II gamma 1 [K04515; EC 2.7.11.17]
  105893860: calcium\/calmodulin-dependent protein kinase type II subunit beta isoform X4 [K04515; EC 2.7.11.17]
  camk2g2 (105900279): calcium\/calmodulin-dependent protein kinase type II subunit gamma [K04515; EC 2.7.11.17]
  camk2d2 (105904015): calcium\/calmodulin-dependent protein kinase type II delta 2 chain isoform X6 [K04515; EC 2.7.11.17]
  camk2a (105904607): calcium\/calmodulin-dependent protein kinase type II subunit alpha isoform X2 [K04515; EC 2.7.11.17]
  105907237: calcium\/calmodulin-dependent protein kinase type II delta 1 chain isoform X1 [K04515; EC 2.7.11.17]
  105899237: ribosomal protein S6 kinase beta-2 isoform X2 [K04688; EC 2.7.11.1]
  105903802: ribosomal protein S6 kinase beta-1-like isoform X1 [K04688; EC 2.7.11.1]
  rps6kb1a (105907455): ribosomal protein S6 kinase beta-1 [K04688; EC 2.7.11.1]
  cbl (105912771): E3 ubiquitin-protein ligase CBL isoform X1 [K04707; EC 2.3.2.27]
  105902239: LOW QUALITY PROTEIN: receptor tyrosine-protein kinase erbB-2 [K05083; EC 2.7.10.1]
  erbb2 (122128993): LOW QUALITY PROTEIN: receptor tyrosine-protein kinase erbB-2 [K05083; EC 2.7.10.1]
  erbb3b (105897265): LOW QUALITY PROTEIN: receptor tyrosine-protein kinase erbB-3b [K05084; EC 2.7.10.1]
  erbb3a (105909946): receptor tyrosine-protein kinase erbB-3 isoform X2 [K05084; EC 2.7.10.1]
  105896610: receptor tyrosine-protein kinase erbB-4-like isoform X1 [K05085; EC 2.7.10.1]
  erbb4b (105907911): receptor tyrosine-protein kinase erbB-4 isoform X1 [K05085; EC 2.7.10.1]
  nrg1 (105894602): pro-neuregulin-1, membrane-bound isoform isoform X1 [K05455]
  nrg2a (105894752): neuregulin 2a isoform X1 [K05456]
  nrg2b (105897433): neuregulin 2b [K05456]
  nrg3a (105892721): pro-neuregulin-3, membrane-bound isoform isoform X1 [K05457]
  nrg3b (116218779): pro-neuregulin-3, membrane-bound isoform [K05457]
  nrg4 (116219110): pro-neuregulin-4, membrane-bound isoform [K05458]
  src (105906361): proto-oncogene tyrosine-protein kinase Src isoform X4 [K05704; EC 2.7.10.2]
  ptk2aa (105904945): protein tyrosine kinase 2aa isoform X20 [K05725; EC 2.7.10.2]
  ptk2ab (105910607): LOW QUALITY PROTEIN: focal adhesion kinase 1 [K05725; EC 2.7.10.2]
  122129975: focal adhesion kinase 1-like isoform X1 [K05725; EC 2.7.10.2]
  105904394: serine\/threonine-protein kinase PAK 3-like [K05733; EC 2.7.11.1]
  pak4 (105903242): serine\/threonine-protein kinase PAK 4 isoform X1 [K05734; EC 2.7.11.1]
  pak6 (105908177): serine\/threonine-protein kinase PAK 6 [K05735; EC 2.7.11.1]
  105909558: serine\/threonine-protein kinase PAK 6-like [K05735; EC 2.7.11.1]
  pak5 (105910664): serine\/threonine-protein kinase PAK 5 isoform X1 [K05736; EC 2.7.11.1]
  105900725: 1-phosphatidylinositol 4,5-bisphosphate phosphodiesterase gamma-2-like isoform X1 [K05859; EC 3.1.4.11]
  plcg2 (105904657): 1-phosphatidylinositol 4,5-bisphosphate phosphodiesterase gamma-2 isoform X1 [K05859; EC 3.1.4.11]
  shc1 (105891930): SHC-transforming protein 1 [K06279]
  abl1 (105889585): tyrosine-protein kinase ABL1 isoform X1 [K06619; EC 2.7.10.2]
  cdkn1bb (105913428): cyclin-dependent kinase inhibitor 1B [K06624]
  cdkn1ba (122132134): cyclin-dependent kinase inhibitor 1B [K06624]
  cdkn1a (105897856): cyclin-dependent kinase inhibitor 1A [K06625]
  mtor (105899001): serine\/threonine-protein kinase mTOR [K07203; EC 2.7.11.1]
  eif4ebp1 (105890582): eukaryotic translation initiation factor 4E binding protein 1 [K07205]
  nck1b (105897261): NCK adaptor protein 1 [K07365]
  nck1a (105900527): NCK adaptor protein 1 [K07365]
  zgc:55558 (105894964): zgc:55558 [K07827]
  105897575: GTPase KRas [K07827]
  kras (105900436): GTPase KRas isoform X1 [K07827]
  nras (105889759): GTPase NRas [K07828]
  hbegfa (105913094): heparin-binding EGF-like growth factor [K08523]
  tgfa (105889175): LOW QUALITY PROTEIN: protransforming growth factor alpha [K08774]
  tgfa (122132925): protransforming growth factor alpha [K08774]
  araf (105890001): serine/threonine-protein kinase A-Raf [K08845; EC 2.7.11.1]
  abl2 (105898316): tyrosine-protein kinase ABL2 isoform X1 [K08887; EC 2.7.10.2]
  gab1 (105892604): GRB2-associated-binding protein 1 [K09593]
  btc (105909354): betacellulin [K09783]
  stat5a (105890767): signal transducer and activator of transcription 5B [K11224]
  105910183: signal transducer and activator of transcription 5B [K11224]
  shc2 (105910744): SHC-transforming protein 2 [K17447]
  shc3 (105911487): SHC-transforming protein 3 [K17448]
  105889012: SHC-transforming protein 4 [K17449]
  105899995: protein kinase C beta type [K19662; EC 2.7.11.13]
  prkcba (105905767): LOW QUALITY PROTEIN: protein kinase C, beta a [K19662; EC 2.7.11.13]
  prkcg (105894611): protein kinase C gamma type [K19663; EC 2.7.11.13]
  cblb (105902079): E3 ubiquitin-protein ligase CBL-B isoform X1 [K22517; EC 2.3.2.27]

This pathway is ErbB signaling pathway - Clupea harengus (Atlantic herring).
KEGG pathway char04012
Class: Environmental Information Processing > Signal transduction

The ErbB family of receptor tyrosine kinases (RTKs) couples binding of extracellular growth factor ligands to intracellular signaling pathways regulating diverse biologic responses, including proliferation, differentiation, cell motility, and survival. Ligand binding to the four closely related members of this RTK family -epidermal growth factor receptor (EGFR, also known as ErbB-1 or HER1), ErbB-2 (HER2), ErbB-3 (HER3), and ErbB-4 (HER4)-induces the formation of receptor homo- and heterodimers and the activation of the intrinsic kinase domain, resulting in phosphorylation on specific tyrosine residues (pY) within the cytoplasmic tail. Signaling effectors containing binding pockets for pY-containing peptides are recruited to activated receptors and induce the various signaling pathways. The Shc- and/or Grb2-activated mitogen-activated protein kinase (MAPK) pathway is a common target downstream of all ErbB receptors. Similarly, the phosphatidylinositol-3-kinase (PI-3K) pathway is directly or indirectly activated by most ErbBs. Several cytoplasmic docking proteins appear to be recruited by specific ErbB receptors and less exploited by others. These include the adaptors Crk, Nck, the phospholipase C gamma (PLCgamma), the intracellular tyrosine kinase Src, or the Cbl E3 ubiquitin protein ligase.
